XMP biosynthesis via de novo pathway in Sipha flava

Class: Purine metabolism. Proteins placed by automatic annotation (unreviewed entries).

Sub-pathway: XMP from IMP
Step 1 of 1: IMP dehydrogenase (EC 1.1.1.205). Genes: LOC112692986 (A0A2S2QI97)
  IMP + NAD(+) + H2O = XMP + NADH + H(+) [RHEA:11708]
